Organism: Enhydrobacter aerosaccus. Proteins placed by automatic annotation (unreviewed entries).

Sub-pathway: D-ribose 5-phosphate from D-ribulose 5-phosphate (non-oxidative stage)
Step 1 of 1: ribose-5-phosphate isomerase (EC 5.3.1.6). Genes: rpiA (SAMN02745126_04960, A0A1T4SQH2)
  aldehydo-D-ribose 5-phosphate = D-ribulose 5-phosphate [RHEA:14657]

Sub-pathway: D-glyceraldehyde 3-phosphate and beta-D-fructose 6-phosphate from D-ribose 5-phosphate and D-xylulose 5-phosphate (non-oxidative stage)
Step 2 of 3: transaldolase (EC 2.2.1.2). Genes: tal (SAMN02745126_02336, A0A1T4NLH8)
  D-sedoheptulose 7-phosphate + D-glyceraldehyde 3-phosphate = D-erythrose 4-phosphate + beta-D-fructose 6-phosphate [RHEA:17053]

Sub-pathway: D-ribulose 5-phosphate from D-glucose 6-phosphate (oxidative stage)
Step 1 of 3: glucose-6-phosphate dehydrogenase (NADP(+)) (EC 1.1.1.49); glucose-6-phosphate dehydrogenase [NAD(P)(+)] (EC 1.1.1.363). Genes: zwf (SAMN02745126_04956, A0A1T4SR51)
  D-glucose 6-phosphate + NADP(+) = 6-phospho-D-glucono-1,5-lactone + NADPH + H(+) [RHEA:15841]
Step 2 of 3: 6-phosphogluconolactonase (EC 3.1.1.31). Genes: pgl (SAMN02745126_04959, A0A1T4SR78)
  6-phospho-D-glucono-1,5-lactone + H2O = 6-phospho-D-gluconate + H(+) [RHEA:12556]

Not placed at a step:
Other members. Genes: SAMN02745126_02543 (A0A1T4P1I7), SAMN02745126_04955 (A0A1T4SQA4)

Pathway: pentose phosphate pathway (carbohydrate degradation) in Enhydrobacter aerosaccus.
